Terpenoid backbone biosynthesis - Methanothermococcus okinawensis
KEGG pathway mok00900
Organism: Methanothermococcus okinawensis (Prokaryotes > Archaea > Methanobacteriota > Methanothermococcus)
Derived from the reference map by orthology, which does not show that the pathway is active here.
Class: Metabolism > Metabolism of terpenoids and polyketides

Terpenoids, also known as isoprenoids, are a large class of natural products consisting of isoprene (C5) units. There are two biosynthetic pathways, the mevalonate pathway and the non-mevalonate pathway or the MEP/DOXP pathway, for the terpenoid building blocks: isopentenyl diphosphate (IPP) and dimethylallyl diphosphate (DMAPP). The action of prenyltransferases then generates higher-order building blocks: geranyl diphosphate (GPP), farsenyl diphosphate (FPP), and geranylgeranyl diphosphate (GGPP), which are the precursors of monoterpenoids (C10), sesquiterpenoids (C15), and diterpenoids (C20), respectively. Condensation of these building blocks gives rise to the precursors of sterols (C30) and carotenoids (C40). The MEP/DOXP pathway is absent in higher animals and fungi, but in green plants the MEP/DOXP and mevalonate pathways co-exist in separate cellular compartments. The MEP/DOXP pathway, operating in the plastids, is responsible for the formation of essential oil monoterpenes and linalyl acetate, some sesquiterpenes, diterpenes, and carotenoids and phytol. The mevalonate pathway, operating in the cytosol, gives rise to triterpenes, sterols, and most sesquiterpenes.

C5 isoprenoid biosynthesis, mevalonate pathway, archaea (module M00849, complete in this genome)
1. Acetyl-CoA <=> Acetoacetyl-CoA. 2 Acetyl-CoA <=> CoA + Acetoacetyl-CoA (R00238, EC 2.3.1.9). Catalysed by acetyl-CoA C-acetyltransferase: Metok_1479.
2. Acetoacetyl-CoA + Acetyl-CoA => (S)-3-Hydroxy-3-methylglutaryl-CoA. (S)-3-Hydroxy-3-methylglutaryl-CoA + CoA <=> Acetyl-CoA + H2O + Acetoacetyl-CoA (R01978, EC 2.3.3.10). Catalysed by hydroxymethylglutaryl-CoA synthase: Metok_1480.
3. (S)-3-Hydroxy-3-methylglutaryl-CoA => (R)-Mevalonate. (R)-Mevalonate + CoA + 2 NADP+ <=> (S)-3-Hydroxy-3-methylglutaryl-CoA + 2 NADPH + 2 H+ (R02082, EC 1.1.1.34). Catalysed by hydroxymethylglutaryl-CoA reductase (NADPH): Metok_1349.
4. (R)-Mevalonate => (R)-5-Phosphomevalonate. ATP + (R)-Mevalonate <=> ADP + (R)-5-Phosphomevalonate (R02245, EC 2.7.1.36). Catalysed by mevalonate kinase: Metok_0447.
5. (R)-5-Phosphomevalonate => trans-Anhydromevalonate 5-phosphate. (R)-5-Phosphomevalonate <=> trans-Anhydromevalonate 5-phosphate + H2O (R12894, EC 4.2.1.182). Catalysed by phosphomecalonate degydratase small subunit: Metok_0423; phosphomecalonate degydratase large subunit: Metok_0993.
6. trans-Anhydromevalonate 5-phosphate => Isopentenyl phosphate. trans-Anhydromevalonate 5-phosphate <=> Isopentenyl phosphate + CO2 (R12895, EC 4.1.1.126). Catalysed by flavin prenyltransferase: Metok_0962; anhydromevalonate phosphate decarboxylase: Metok_1181.
7. From the product of step 3: (R)-Mevalonate => (R)-Mevalonate 3-phosphate. Reaction R10779. No gene is listed for this step.
8. (R)-Mevalonate 3-phosphate => (R)-Mevalonate 3,5-bisphosphate. Reaction R10780. No gene is listed for this step.
9. (R)-Mevalonate 3,5-bisphosphate => Isopentenyl phosphate. Reaction R10781. No gene is listed for this step.
10. Isopentenyl phosphate => Isopentenyl diphosphate. ATP + Isopentenyl phosphate <=> ADP + Isopentenyl diphosphate (R10093, EC 2.7.4.26). Catalysed by isopentenyl phosphate kinase: Metok_0924.
11. Isopentenyl diphosphate <=> Dimethylallyl diphosphate (R01123, EC 5.3.3.2). Catalysed by isopentenyl-diphosphate Delta-isomerase: Metok_0757.

C10-C20 isoprenoid biosynthesis, bacteria (module M00364, complete in this genome)
1. Dimethylallyl diphosphate + Isopentenyl diphosphate => Geranyl diphosphate. Dimethylallyl diphosphate + Isopentenyl diphosphate <=> Diphosphate + Geranyl diphosphate (R01658, EC 2.5.1.1). Catalysed by geranylgeranyl diphosphate synthase, type I: Metok_0759.
2. Geranyl diphosphate + Isopentenyl diphosphate => trans,trans-Farnesyl diphosphate. Geranyl diphosphate + Isopentenyl diphosphate <=> Diphosphate + trans,trans-Farnesyl diphosphate (R02003, EC 2.5.1.10). Catalysed by geranylgeranyl diphosphate synthase, type I: Metok_0759.
3. trans,trans-Farnesyl diphosphate + Isopentenyl diphosphate => Geranylgeranyl diphosphate. trans,trans-Farnesyl diphosphate + Isopentenyl diphosphate <=> Diphosphate + Geranylgeranyl diphosphate (R02061, EC 2.5.1.29). Catalysed by geranylgeranyl diphosphate synthase, type I: Metok_0759.

Further reactions
  Geranylgeranyl diphosphate => tritrans,heptacis-Undecaprenyl diphosphate. Geranylgeranyl diphosphate + 7 Isopentenyl diphosphate <=> 7 Diphosphate + tritrans,heptacis-Undecaprenyl diphosphate (R09730, EC 2.5.1.89). Catalysed by tritrans,polycis-undecaprenyl-diphosphate synthase [geranylgeranyl-diphosphate specific]: Metok_0698.

Modules complete in this genome
  C10-C20 isoprenoid biosynthesis, bacteria (M00364)
  C10-C20 isoprenoid biosynthesis, archaea (M00365)
  C5 isoprenoid biosynthesis, mevalonate pathway, archaea (M00849)
